EMBL GEMs Erythrobacter luteus KA37: Carbohydrates and related molecules
Organism: Erythrobacter luteus KA37
9 reactions and 6 genes.
The model file names no subsystems; reactions are grouped by the subsystem or pathway that their identifiers have in BiGG, VMH, KEGG or MetaCyc, so a group may be only a fragment of its pathway.

1. Aldehyde dehydrogenase  propanal  NAD (ALDD3)
   H2O + Nicotinamide adenine dinucleotide + Propanal → 2 H+ + Nicotinamide adenine dinucleotide - reduced + Propionate (n-C3:0)  (cytosol)
   Genes: WP_047003659.1 or WP_047003748.1

2. Aldehyde dehydrogenase  aminoacetaldehyde  NAD (ALDD31_1)
   H2O + Nicotinamide adenine dinucleotide + Aminoacetaldehyde → Glycine + H+ + Nicotinamide adenine dinucleotide - reduced  (cytosol)
   Genes: WP_047003659.1 or WP_047003748.1

3. Aldehyde dehydrogenase  hexanal  NAD (ALDD6), EC 1.2.1.3, 1.2.1.36, 1.2.1.48
   H2O + Nicotinamide adenine dinucleotide + Hexanal → 2 H+ + Hexanoate (n-C6:0) + Nicotinamide adenine dinucleotide - reduced  (cytosol)
   Genes: WP_047003659.1 or WP_047003748.1

4. Arabinose reductase (ARABRr), EC 1.1.1.2, 1.1.1.21
   L-Arabinose + H+ + Nicotinamide adenine dinucleotide phosphate - reduced ⇌ Nicotinamide adenine dinucleotide phosphate + L Arabinitol  (cytosol)
   Genes: WP_047002408.1

5. Glyoxalate carboligase (GLXCBL), EC 4.1.1.47
   2 Glyoxylate + H+ → CO2 + 2 Hydroxy 3 oxopropanoate  (cytosol)

6. 2 hydroxy 3 oxopropionate reductase  NAD (HOXPRx), EC 1.1.1, 1.1.1.60
   (R)-Glycerate + Nicotinamide adenine dinucleotide ⇌ H+ + Nicotinamide adenine dinucleotide - reduced + 2 Hydroxy 3 oxopropanoate  (cytosol)
   Genes: WP_047004686.1

7. Inositol catabolic reactions  lumped (INSCR)
   ATP + 2-Inosose → ADP + Dihydroxyacetone phosphate + 2 H+ + Malonate semialdehyde  (cytosol)

8. Alpha N arabinofuranosidase (LAAF)
   3 H2O + Alpha L Arabinan → 3 L-Arabinose  (extracellular space)
   Genes: WP_047003357.1

9. Maltodextrin glucosidase  dextrin (MLTG6)
   2 H2O + Dextrin → 2 D-Glucose  (cytosol)
   Genes: WP_047002354.1

Genes: WP_047003659.1, WP_047003748.1, WP_047002408.1, WP_047004686.1, WP_047003357.1, WP_047002354.1